Cellular respiration > oxidative phosphorylation > NADH dehydrogenase complex > module P (proton translocation) > component ND3/NQO7
Zea mays, MapMan bin assignment (MapMan store resource 537)

Identifier: 2.4.1.3.3
Parent bin: Cellular respiration > oxidative phosphorylation > NADH dehydrogenase complex > module P (proton translocation)

Genes assigned to this bin (2):
- q6r9f4
- grmzm5g876913
